MapMan bin: RNA biosynthesis > transcriptional regulation > transcription factor (ARID)
Species: Eucalyptus grandis
Database: MapMan bin assignment (PLAZA 5.0)
Identifier: 15.5.25
Parent bin: RNA biosynthesis > transcriptional regulation

Genes assigned to this bin (5):
LOC104419058, LOC104443428, LOC104448959, LOC104419553, LOC104442115
